Glutamine biosynthesis in Candidatus Fukatsuia symbiotica 5D

Genome GCF_003122425.1 (Gammaproteobacteria); 1 of 6 orthologous groups present.

- GlnA, Glutamine synthetase (COG0174; EC 6.3.1.2): CCS41_RS08325 (WP_072550669.1, 467 aa)
  L-glutamate + NH4(+) + ATP = L-glutamine + ADP + phosphate + H(+)
Not found in this genome: GdhA (COG0334), GltB1 (COG0067), GltB2 (COG0069), GltB3 (COG0070), GltD (COG0493)
